Malonyl-CoA biosynthesis in Culicoidibacter larvae

Class: Lipid metabolism. Proteins placed by automatic annotation (unreviewed entries).

Sub-pathway: malonyl-CoA from acetyl-CoA
Step 1 of 1: biotin carboxylase (EC 6.3.4.14). Genes: FEZ08_00175 (A0A5R8QII9)
  N(6)-biotinyl-L-lysyl-[protein] + hydrogencarbonate + ATP = N(6)-carboxybiotinyl-L-lysyl-[protein] + ADP + phosphate + H(+) [RHEA:13501]
Step 1 of 1: acetyl-CoA carboxytransferase (EC 2.1.3.15). Genes: accA (FEZ08_00165, A0A5R8QGC8), accD (FEZ08_00170, A0A5R8QH42)
  N(6)-carboxybiotinyl-L-lysyl-[protein] + acetyl-CoA = N(6)-biotinyl-L-lysyl-[protein] + malonyl-CoA [RHEA:54728]
